octaprenyl diphosphate biosynthesis

Organism: Humulus lupulus
Source: HopCyc enzyme list, placed on PMN pathways by enzyme name (computationally predicted pathway/genome database)

Identifier: PWY-5783
Pathway class: All-trans Polyprenyl Diphosphate Biosynthesis
Linked pathways: all-trans-octaprenyl diphosphate -> demethylmenaquinol-8 biosynthesis I; (2E,6E)-farnesyl diphosphate -> trans, trans-farnesyl diphosphate biosynthesis; all-trans-octaprenyl diphosphate -> demethylmenaquinol-8 biosynthesis I -> ubiquinol-8 biosynthesis (early decarboxylation)
Evidence in the reference record: experimental

Summary (from the reference record of this pathway):
In this pathway multiple units of isopentenyl diphosphate (IPP) undergo a series of polymerizations to form a polyisoprenoid chain.

The sequential addition of isoprenyl units to (2E,6E)-farnesyl diphosphate is performed by polyprenyl diphosphate synthase enzymes such as the Escherichia coli enzyme octaprenyl diphosphate synthase.

Additional isoprenoid units are added to a maximal length that is determined by the specific enzyme. Most organisms generate polyprenyl chains of predominantly one length. Once completed, the polyprenyl chain is incorporated into other molecules, such as quinones. The enzyme that attaches the polyprenyl chain to the quinone precursor molecule does not have a preference towards a particular length. Thus, the length of the polyprenyl chain in the mature quinone molecule is determined by the predominant polyprenyl diphosphate synthase enzyme of the organism.

In most organisms there is one type of a predominant quinone, with a specific polyprenyl chain length. However, most organisms also have minor amounts of quinones with a different polyprenyl chain length. Quinones containing chains of 8 prenyl units are found in all kingdoms of life. They are particularly common among the Archaea (in the form of menaquinone-8) and the Enterobacteriaceae. For a review detailing the distribution of polyprenyl chain length in different bacteria, see [PMID 7022156].

In Escherichia coli K-12 the initial addition of two isoprenyl units to form (2E,6E)-farnesyl diphosphate is catalyzed by geranyl diphosphate synthase / farnesyl diphosphate synthase, encoded by ispA. Additional isoprenoid units are added sequentially to a maximal length of 8 units by octaprenyl diphosphate synthase, encoded by ispB.

Reaction steps:
1. (2E,6E)-farnesyl diphosphate + 5 3-methylbut-3-en-1-yl diphosphate => all-trans-octaprenyl diphosphate + 5 diphosphate (EC 2.5.1.90; RXN-8992)
   enzyme: all-trans-octaprenyl-diphosphate synthase, encoded by 004618F.G10, 001772F.G24

Genes (2): 004618F.G10, 001772F.G24
